Cell wall organisation > cellulose > cellulose modification > class-C endo-1,4-beta-glucanase
Daucus carota, MapMan bin assignment (PLAZA 5.0)

Identifier: 21.1.3.2
Parent bin: Cell wall organisation > cellulose > cellulose modification

Genes assigned to this bin (4):
- DCAR_005042
- DCAR_002574
- DCAR_027704
- DCAR_026906
